MapMan bin: Coenzyme metabolism > biotin biosynthesis
Species: Vaccinium macrocarpon
Database: MapMan bin assignment (PLAZA 5.0)
Identifier: 7.6
Parent bin: Coenzyme metabolism
Child terms with annotated genes: Coenzyme metabolism > biotin biosynthesis > 7-keto-8-aminopelargonic acid (KAPA) synthase (1); Coenzyme metabolism > biotin biosynthesis > bifunctional diaminopelargonic acid (DAPA) aminotransferase and dethiobiotin synthetase (1)

Coenzyme metabolism > biotin biosynthesis > 7-keto-8-aminopelargonic acid (KAPA) synthase (1):
- vmacro06819

Coenzyme metabolism > biotin biosynthesis > bifunctional diaminopelargonic acid (DAPA) aminotransferase and dethiobiotin synthetase (1):
vmacro13109
